Mycolic acid biosynthesis in Actinacidiphila guanduensis

Class: Lipid metabolism. Proteins placed by automatic annotation (unreviewed entries).

Member: enoyl-[acyl-carrier-protein] reductase (NADH) (EC 1.3.1.9). Genes: SAMN05216259_105503 (A0A1H0E7K0)
  a 2,3-saturated acyl-[ACP] + NAD(+) = a (2E)-enoyl-[ACP] + NADH + H(+) [RHEA:10240]
